Pathway: Alanine, aspartate and glutamate metabolism - Ferriphaselus amnicola
KEGG pathway fam00250
Organism: Ferriphaselus amnicola (Prokaryotes > Bacteria > Betaproteobacteria > Ferriphaselus)
Projected from a reference pathway through KEGG orthologs, so not all of it need apply to this organism.
Class: Metabolism > Amino acid metabolism

Reactions
L-Glutamate <=> Ammonia + 2-Oxoglutarate. L-Glutamate + NADP+ + H2O <=> 2-Oxoglutarate + Ammonia + NADPH + H+ (R00248, EC 1.4.1.13). Catalysed by glutamate synthase (NADPH) large chain: OYT1_ch0269; glutamate synthase (NADPH) small chain: OYT1_ch0268.
L-Glutamine + 2-Oxoglutarate => L-Glutamate. 2 L-Glutamate + NADP+ <=> L-Glutamine + 2-Oxoglutarate + NADPH + H+ (R00114, EC 1.4.1.13). Catalysed by glutamate synthase (NADPH) large chain: OYT1_ch0269; glutamate synthase (NADPH) small chain: OYT1_ch0268.
L-Glutamate => L-Glutamine. ATP + L-Glutamate + Ammonia <=> ADP + Orthophosphate + L-Glutamine (R00253, EC 6.3.1.2). Catalysed by glutamine synthetase: OYT1_ch0063.
L-Glutamine => Ammonia + L-Glutamate. L-Glutamine + H2O <=> L-Glutamate + Ammonia (R00256, EC 6.3.5.5). Catalysed by carbamoyl-phosphate synthase large subunit: OYT1_ch1757; carbamoyl-phosphate synthase small subunit: OYT1_ch1758.
L-Glutamine => Carbamoyl phosphate. 2 ATP + L-Glutamine + HCO3- + H2O <=> 2 ADP + Orthophosphate + L-Glutamate + Carbamoyl phosphate (R00575, EC 6.3.5.5). Catalysed by carbamoyl-phosphate synthase large subunit: OYT1_ch1757; carbamoyl-phosphate synthase small subunit: OYT1_ch1758.
L-Glutamine => D-Glucosamine 6-phosphate. L-Glutamine + D-Fructose 6-phosphate <=> L-Glutamate + D-Glucosamine 6-phosphate (R00768, EC 2.6.1.16). Catalysed by glutamine---fructose-6-phosphate transaminase (isomerizing): OYT1_ch1461.
L-Glutamine => 5-Phosphoribosylamine. 5-Phosphoribosylamine + Diphosphate + L-Glutamate <=> L-Glutamine + 5-Phospho-alpha-D-ribose 1-diphosphate + H2O (R01072, EC 2.4.2.14). Catalysed by amidophosphoribosyltransferase: OYT1_ch0778.
L-Alanine <=> Pyruvate. L-Alanine + 2-Oxoglutarate <=> Pyruvate + L-Glutamate (R00258, EC 2.6.1.2). Catalysed by alanine-synthesizing transaminase: OYT1_ch0531.
Pyruvate => L-Alanine. L-Alanine + NAD+ + H2O <=> Pyruvate + Ammonia + NADH + H+ (R00396, EC 1.4.1.1). Catalysed by alanine dehydrogenase: OYT1_ch2127.
L-Aspartate <=> Oxaloacetate. L-Aspartate + 2-Oxoglutarate <=> Oxaloacetate + L-Glutamate (R00355, EC 2.6.1.1). Catalysed by aspartate aminotransferase: OYT1_ch1505.
L-Aspartate => Oxaloacetate. L-Aspartate + H2O + Oxygen <=> Oxaloacetate + Ammonia + Hydrogen peroxide (R00357, EC 1.4.3.16). Catalysed by L-aspartate oxidase: OYT1_ch1980.
L-Aspartate => N6-(1,2-Dicarboxyethyl)-AMP. GTP + IMP + L-Aspartate <=> GDP + Orthophosphate + N6-(1,2-Dicarboxyethyl)-AMP (R01135, EC 6.3.4.4). Catalysed by adenylosuccinate synthase: OYT1_ch0792.
N6-(1,2-Dicarboxyethyl)-AMP => Fumarate. N6-(1,2-Dicarboxyethyl)-AMP <=> Fumarate + AMP (R01083, EC 4.3.2.2). Catalysed by adenylosuccinate lyase: OYT1_ch2383.
L-Aspartate => N-Carbamoyl-L-aspartate. Carbamoyl phosphate + L-Aspartate <=> Orthophosphate + N-Carbamoyl-L-aspartate (R01397, EC 2.1.3.2). Catalysed by aspartate carbamoyltransferase catalytic subunit: OYT1_ch0200.
L-Aspartate => N-(L-Arginino)succinate. ATP + L-Citrulline + L-Aspartate <=> AMP + Diphosphate + N-(L-Arginino)succinate (R01954, EC 6.3.4.5). Catalysed by argininosuccinate synthase: OYT1_ch1569.
N-(L-Arginino)succinate => Fumarate. N-(L-Arginino)succinate <=> Fumarate + L-Arginine (R01086, EC 4.3.2.1). Catalysed by argininosuccinate lyase: OYT1_ch2570.

Compounds on the reference map, across all species
Ammonia; Pyruvate; L-Glutamate; 2-Oxoglutarate; Oxaloacetate; L-Alanine; Succinate; L-Aspartate; L-Glutamine; Fumarate; L-Asparagine; Citrate; Carbamoyl phosphate; Succinate semialdehyde; 4-Aminobutanoate; D-Glucosamine 6-phosphate; D-Aspartate; N-Carbamoyl-L-aspartate; 2-Oxoglutaramate; N-Acetyl-L-aspartate; 2-Oxosuccinamate; 5-Phosphoribosylamine; N-(L-Arginino)succinate; N6-(1,2-Dicarboxyethyl)-AMP; (S)-1-Pyrroline-5-carboxylate; N-Acetylaspartylglutamate; beta-Citryl-L-glutamate; N-Acetylaspartylglutamylglutamate

Related pathways
Glycolysis / Gluconeogenesis; Citrate cycle (TCA cycle); Arginine biosynthesis; Purine metabolism; Pyrimidine metabolism; Glycine, serine and threonine metabolism; Monobactam biosynthesis; Lysine biosynthesis; Arginine and proline metabolism; Histidine metabolism; beta-Alanine metabolism; Cyanoamino acid metabolism; D-Amino acid metabolism; Glutathione metabolism; Amino sugar and nucleotide sugar metabolism; Pyruvate metabolism; Glyoxylate and dicarboxylate metabolism; Butanoate metabolism; C5-Branched dibasic acid metabolism; Nicotinate and nicotinamide metabolism; Pantothenate and CoA biosynthesis; Porphyrin metabolism; Nitrogen metabolism
